Multi-process regulation > Programmed Cell Death (PCD) system > CPR5-CKI signalling pathway > regulatory nucleoporin (CPR5)
Solanum tuberosum, MapMan bin assignment (PLAZA 5.0)

Identifier: 27.2.9.1
Parent bin: Multi-process regulation > Programmed Cell Death (PCD) system > CPR5-CKI signalling pathway

Genes assigned to this bin (1):
- LOC102588379 (protein CPR-5)
